A KEGG organism pathway
Organism: Zunongwangia profunda (Prokaryotes > Bacteria > Bacteroidota > Zunongwangia)
Projected from a reference pathway through KEGG orthologs, so not all of it need apply to this organism.

Reaction sequence 1
1. UDP-glucose => UDP-glucuronate. UDP-glucose + H2O + 2 NAD+ <=> UDP-glucuronate + 2 NADH + 2 H+ (R00286, EC 1.1.1.22). Catalysed by UDPglucose 6-dehydrogenase: ZPR_0543.
2. UDP-glucuronate <=> UDP-D-galacturonate (R01385, EC 5.1.3.6). Catalysed by UDP-glucuronate 4-epimerase: ZPR_1073, ZPR_3259.

Reaction sequence 2 (genes listed for only part of it)
1. D-Glucose 1-phosphate => UDP-glucose. Reaction R00289. No gene is listed for this step.
2. UDP-glucose => UDP-glucuronate. Reaction R00286 (ZPR_0543), as in step 1 of reaction sequence 1.
3. UDP-glucuronate <=> beta-D-Glucuronoside. Reaction R01383. No gene is listed for this step.
4. beta-D-Glucuronoside => D-Glucuronate. H2O + beta-D-Glucuronoside <=> D-Glucuronate + Alcohol (R01478, EC 3.2.1.31). Catalysed by beta-glucuronidase: ZPR_2938.
5. D-Glucuronate <=> L-Gulonate. L-Gulonate + NADP+ <=> D-Glucuronate + NADPH + H+ (R01481, EC 1.1.1.2). Catalysed by alcohol dehydrogenase (NADP+): ZPR_1868.
6. L-Gulonate <=> L-Gulono-1,4-lactone. L-Gulono-1,4-lactone + H2O <=> L-Gulonate (R02933, EC 3.1.1.17). Catalysed by gluconolactonase: ZPR_2466.
7. L-Gulono-1,4-lactone => Ascorbate. Reaction R03184 then R00647 or R10053. No gene is listed for this step.

Further reactions
L-Ribulose 5-phosphate <=> D-Xylulose 5-phosphate (R05850, EC 5.1.3.4). Catalysed by L-ribulose-5-phosphate 4-epimerase: ZPR_2147.
myo-Inositol => D-Glucuronate. myo-Inositol + Oxygen <=> D-Glucuronate + H2O (R01184, EC 1.13.99.1). Catalysed by inositol oxygenase: ZPR_1011.
L-Galactose => L-Galactono-1,4-lactone. L-Galactose + NAD+ <=> L-Galactono-1,4-lactone + NADH + H+ (R07675, EC 1.1.1.122). Catalysed by D-threo-aldose 1-dehydrogenase: ZPR_1994.
2,5-Dioxopentanoate <=> 2-Oxoglutarate. 2,5-Dioxopentanoate + NADP+ + H2O <=> 2-Oxoglutarate + NADPH + H+ (R00264, EC 1.2.1.26). Catalysed by 2,5-dioxopentanoate dehydrogenase: ZPR_1384.

The pathway described above: Ascorbate and aldarate metabolism - Zunongwangia profunda
KEGG pathway zpr00053
Class: Metabolism > Carbohydrate metabolism

Modules complete in this genome
UDP-GlcA/GalA biosynthesis, UDP-Glc => UDP-GlcA => UDP-GalA (M00999)
